XMP biosynthesis via salvage pathway in Secundilactobacillus paracollinoides

Class: Purine metabolism. Proteins placed by automatic annotation (unreviewed entries).

Sub-pathway: XMP from xanthine
Step 1 of 1: xanthine phosphoribosyltransferase (EC 2.4.2.22). Genes: xpt (AYR63_14990, A0A1B2J1Z7)
  XMP + diphosphate = xanthine + 5-phospho-alpha-D-ribose 1-diphosphate [RHEA:10800]
